L-tryptophan degradation via kynurenine pathway in Streptomonospora alba

Class: Amino-acid degradation. Proteins placed by automatic annotation (unreviewed entries).

Sub-pathway: L-kynurenine from L-tryptophan
Step 1 of 2: tryptophan 2,3-dioxygenase (EC 1.13.11.11). Genes: kynA (LP52_19160, A0A0C2J7N1)
  L-tryptophan + O2 = N-formyl-L-kynurenine [RHEA:24536]
